Organism: Mus musculus (translated from human by orthology)
Evidence: text mining, prediction, high-throughput screens or automatic expansion of pathway diagrams; not curated as such by hand

Text-mined or predicted regulation:
1. Transcription factors without a cited paper, each regulates transcription of [this gene product]: Cebpa, Ctcf, E2f1, E2f4, Esr1, Foxa1, Gata3, Spi1, Stat1, Tfap2c [PAZAR, DoRothEA confidence D]; Kmt2a [ReMap, DoRothEA confidence D]

Target: Nxpe3
Identifier: B9EKK6